Organism: Vaccinium macrocarpon
Source: MapMan bin assignment (PLAZA 5.0)

Genes assigned to this bin (3):
- vmacro00860
- vmacro04136
- vmacro11973

MapMan bin: Coenzyme metabolism > NAD/NADP biosynthesis > NAD kinase
Identifier: 7.9.5
Parent bin: Coenzyme metabolism > NAD/NADP biosynthesis
